Organism: Dinoroseobacter shibae DFL 12 = DSM 16493. Proteins placed by automatic annotation (unreviewed entries).

Sub-pathway: UMP from uracil
Step 1 of 1: uracil phosphoribosyltransferase (EC 2.4.2.9). Genes: upp (Dshi_0831, A8LRC6)
  UMP + diphosphate = 5-phospho-alpha-D-ribose 1-diphosphate + uracil [RHEA:13017]

Pathway: UMP biosynthesis via salvage pathway (pyrimidine metabolism) in Dinoroseobacter shibae DFL 12 = DSM 16493.
